Lipoprotein biosynthesis (N-acyl transfer) in Saccharopolyspora spinosa

Class: Protein modification. Proteins placed by automatic annotation (unreviewed entries).

Member: apolipoprotein N-acyltransferase (EC 2.3.1.269). Genes: lnt (A8926_4800, A0A2N3Y1U2)
  N-terminal S-1,2-diacyl-sn-glyceryl-L-cysteinyl-[lipoprotein] + a glycerophospholipid = N-acyl-S-1,2-diacyl-sn-glyceryl-L-cysteinyl-[lipoprotein] + a 2-acyl-sn-glycero-3-phospholipid + H(+) [RHEA:48228]
